Organism: Actinacidiphila yanglinensis. Proteins placed by automatic annotation (unreviewed entries).

Sub-pathway: L-glutamate from L-proline
Step 1 of 2: proline dehydrogenase (EC 1.5.5.2). Genes: SAMN05216223_13616 (A0A1H6EE21)
  L-proline + a quinone = (S)-1-pyrroline-5-carboxylate + a quinol + H(+) [RHEA:23784]
Step 2 of 2: L-glutamate gamma-semialdehyde dehydrogenase (EC 1.2.1.88). Genes: SAMN05216223_13615 (A0A1H6EFF0)
  L-glutamate 5-semialdehyde + NAD(+) + H2O = L-glutamate + NADH + 2 H(+) [RHEA:30235]

Pathway: L-proline degradation into L-glutamate (amino-acid degradation) in Actinacidiphila yanglinensis.
